Organism: Mus musculus (translated from human by orthology)

Regulation collected from pathway and interaction resources:
Ar (Androgen receptor) regulates transcription of [this gene product] [HTRIdb; PMID 20610535]
Binding partners, no direction known: AU022252 [HINT, HuRI, InnateDB, IntAct; PMID 25910212, 33961781, 25416956, 31515488, 32296183]; [this gene product] [HINT, HPRD; PMID 21226494, 25248746, 26037610, 28533090, 9586999, 10933798]; Ankrd40 [HINT, InnateDB, IntAct; PMID 25910212, 33961781, 35271311, 25416956, 31515488]

Target: Ahcy
Identifier: P50247
Protein name: Adenosylhomocysteinase